MapMan bin: Phytohormone action > ethylene > perception and signal transduction > receptor regulatory factor (RTE/RTH)
Species: Quercus lobata
Database: MapMan bin assignment (PLAZA 5.0)
Identifier: 11.5.2.2
Parent bin: Phytohormone action > ethylene > perception and signal transduction

Genes assigned to this bin (2):
- RTH (RTE1-homolog)
- RTE1 (protein REVERSION-TO-ETHYLENE SENSITIVITY-like protein (DUF778))
